Hspa1a
Organism: Rattus norvegicus
Protein name: Heat shock 70 kDa protein 1A

Receptors in cell-cell communication lists:
Lrp1 (Prolow-density lipoprotein receptor-related protein 1): listed by ConnectomeDB2025; inferred from the human pair; PMID 11290339
Tlr2: listed by ConnectomeDB2025; inferred from the human pair; PMID 22528050
Tlr4 (Toll-like receptor 4): listed by ConnectomeDB2025; inferred from the human pair; PMID 22528050